A KEGG organism pathway
Organism: Paenibacillus peoriae (Prokaryotes > Bacteria > Bacilli > Paenibacillus)
The steps and any description are KEGG's general ones. This genome's genes are matched to them by orthology.

[Reactions]
  L-Selenocysteine => L-Alanine + Hydrogen selenide. L-Selenocysteine + Reduced acceptor <=> Hydrogen selenide + L-Alanine + Acceptor (R03599, EC 4.4.1.16). Catalysed by cysteine desulfurase / selenocysteine lyase: ABE82_08230.
  Selenate => Adenylyl selenate. ATP + Selenate <=> Diphosphate + Adenylyl selenate (R04929, EC 2.7.7.4). Catalysed by sulfate adenylyltransferase: sat (ABE82_22370).
  L-Selenocysteine => L-Selenocystathionine. O-Phosphorylhomoserine + L-Selenocysteine <=> L-Selenocystathionine + Orthophosphate (R04944, EC 2.5.1.48). Catalysed by cystathionine gamma-synthase: ABE82_07705.
  L-Selenocystathionine => Selenohomocysteine. L-Selenocystathionine + H2O <=> Selenohomocysteine + Ammonia + Pyruvate (R04941, EC 4.4.1.13). Catalysed by cysteine-S-conjugate beta-lyase: ABE82_07710.
  Selenohomocysteine => L-Selenomethionine. Selenohomocysteine + 5-Methyltetrahydropteroyltri-L-glutamate <=> L-Selenomethionine + Tetrahydropteroyltri-L-glutamate (R09365, EC 2.1.1.13, 2.1.1.14). Catalysed by 5-methyltetrahydrofolate--homocysteine methyltransferase: ABE82_14160; 5-methyltetrahydropteroyltriglutamate--homocysteine methyltransferase: ABE82_24030; methionine synthase / methylenetetrahydrofolate reductase (NADH): ABE82_15890.
  L-Selenomethionine => Selenomethionyl-tRNA(Met). ATP + L-Selenomethionine + tRNA(Met) <=> AMP + Diphosphate + Selenomethionyl-tRNA(Met) (R04773, EC 6.1.1.10). Catalysed by methionyl-tRNA synthetase: ABE82_15625.
  L-Selenocysteine => L-Selenocystathionine. O-Succinyl-L-homoserine + L-Selenocysteine <=> L-Selenocystathionine + Succinate (R04946, EC 2.5.1.48). Catalysed by cystathionine gamma-synthase: ABE82_07705.
  Selenite => Hydrogen selenide. Hydrogen selenide + 3 NADP+ + 3 H2O <=> Selenite + 3 NADPH + 5 H+ (R03596, EC 1.8.1.9). Catalysed by thioredoxin reductase (NADPH): ABE82_00905, ABE82_10815, ABE82_21395.
  Methylselenic acid => Methaneselenol. 2 NADPH + 2 H+ + Methylselenic acid <=> 2 NADP+ + 2 H2O + Methaneselenol (R09372, EC 1.8.1.9). Catalysed by thioredoxin reductase (NADPH): ABE82_00905, ABE82_10815, ABE82_21395.

Name of this pathway: Selenocompound metabolism - Paenibacillus peoriae
KEGG pathway ppeo00450
Class: Metabolism > Metabolism of other amino acids
